# Pseudomonas aeruginosa X78812

Carbohydrate-active enzymes of this genome, by CAZy family (locus or protein name [GenBank protein]).
Taxonomy ID: 287
Lineage: cellular organisms; Bacteria; Pseudomonadati; Pseudomonadota; Gammaproteobacteria; Pseudomonadales; Pseudomonadaceae; Pseudomonas; group; Pseudomonas aeruginosa
Glycoside Hydrolases (GH) in 30 proteins; GlycosylTransferases (GT) in 47 proteins; Polysaccharide Lyases (PL) in 3 proteins; Carbohydrate Esterases (CE) in 4 proteins; Auxiliary Activitys (AA) in 1 proteins; Carbohydrate-Binding Modules (CBM) in 13 proteins

GH3
  HV94_18145 [ALZ32751.1]
  HV94_11225 [ALZ31421.1]
GH13
  HV94_15850 [ALZ32307.1]
  HV94_15905 [ALZ32318.1]
  HV94_15900 [ALZ32317.1]
GH18+CBM12
  HV94_15030 [ALZ32146.1]
GH19
  HV94_04525 [ALZ30128.1]
GH23
  HV94_07420 [ALZ30685.1]
  HV94_11150 [ALZ31406.1]
  HV94_11945 [ALZ31562.1]
GH23+CBM50+CBM50+CBM50
  HV94_17660 [ALZ32662.1]
GH37
  HV94_14440 (TreA) [ALZ32033.1]
GH39
  HV94_15345 [ALZ32209.1]
GH50
  HV94_21640 [ALZ33439.1]
GH73
  HV94_21440 [ALZ33399.1]
GH77
  HV94_15845 [ALZ32306.1]
GH102
  HV94_20695 [ALZ33251.1]
GH103
  HV94_20950 [ALZ33302.1]
  HV94_24425 [ALZ33972.1]
  HV94_06190 [ALZ30449.1]
  HV94_06150 [ALZ30441.1]
GH166+CE21
  HV94_10925 [ALZ31362.1]
GH186
  HV94_27925 (MdoG) [ALZ34639.1]
GHnc
  HV94_15380 [ALZ32216.1]
  HV94_29780 [ARH19208.1]
  HV94_11440 [ALZ31464.1]
  HV94_06155 [ALZ30442.1]
GT1
  HV94_08770 [ALZ30950.1]
GT2
  HV94_26600 [ALZ34378.1]
  HV94_08500 [ALZ30896.1]
  HV94_27920 [ALZ34638.1]
  HV94_27535 [ALZ34561.1]
  HV94_08560 [ALZ30908.1]
  HV94_15365 [ALZ32213.1]
  HV94_23375 [ALZ33769.1]
  HV94_21815 [ALZ33473.1]
  HV94_20280 [ALZ33170.2]
  HV94_21150 [ALZ33341.1]
GT2+GT2
  HV94_21360 [ALZ33383.1]
GT4
  HV94_20285 [ALZ33171.2]
  HV94_10490 [ALZ31284.1]
  HV94_15335 [ALZ32207.1]
  HV94_27585 [ALZ34571.1]
  HV94_10155 [ALZ31218.1]
  HV94_15350 [ALZ32210.1]
  HV94_23745 [ALZ33837.1]
  HV94_20275 [ALZ33169.1]
  HV94_27555 [ALZ34565.1]
  HV94_00685 [ALZ29373.1]
  HV94_15340 [ALZ32208.1]
  HV94_22665 [ALZ33635.1]
  HV94_00715 [ALZ29379.1]
  HV94_10495 [ALZ31285.1]
  HV94_00680 [ALZ29372.1]
  HV94_10950 [ALZ31367.1]
  HV94_00675 [ALZ29371.1]
  HV94_00720 [ALZ29380.1]
  HV94_20305 [ALZ33175.2]
GT5
  HV94_15835 [ALZ32304.1]
GT9
  HV94_27595 [ALZ34573.1]
  HV94_27590 [ALZ34572.1]
GT19
  HV94_08040 [ALZ30807.1]
GT28
  HV94_24265 (MurG) [ALZ33940.1]
GT30
  HV94_27470 [ALZ34548.1]
GT35
  HV94_15940 [ALZ32325.1]
GT51
  HV94_25895 [ALZ34248.1]
  HV94_03250 (MtgA) [ALZ29880.1]
  HV94_27760 [ALZ34606.1]
GT83
  HV94_08485 [ALZ30893.1]
GT104
  HV94_12015 [ALZ31575.1]
GT119
  HV94_24270 [ALZ33941.1]
  HV94_06145 [ALZ30440.2]
GT121
  HV94_27530 [ALZ34560.1]
GT131
  HV94_09360 [ALZ31066.1]
PL5
  HV94_08530 (AlgL) [ALZ30902.1]
PL7
  HV94_20970 [ALZ33306.1]
  HV94_17840 [ALZ32692.1]
CE4
  HV94_19640 [ALZ33044.1]
CE9
  HV94_07450 [ALZ30691.1]
CE11
  HV94_24235 [ALZ33934.1]
AA10+CBM73
  HV94_22615 [ALZ33625.1]
CBM48+GH13
  HV94_15840 [ALZ32305.1]
  HV94_15895 [ALZ32316.1]
  HV94_15860 [ALZ32309.1]
CBM50
  HV94_28485 [ALZ34742.1]
  HV94_27135 [ALZ34483.1]
  HV94_27260 [ALZ34506.1]
  HV94_01455 [ALZ29525.1]
  HV94_08140 [ALZ30826.1]
CBMnc+CBM22
  HV94_12420 [ALZ31650.1]